MapMan bin: nucleotide metabolism > phosphotransfer and pyrophosphatases > uridylate kinase;nucleotide metabolism > phosphotransfer and pyrophosphatases
Species: Chlamydomonas reinhardtii
Database: MapMan bin assignment (MapMan 3, JGI v5.5)
Parent bin: nucleotide metabolism > phosphotransfer and pyrophosphatases > uridylate kinase;nucleotide metabolism
Child terms with annotated genes: nucleotide metabolism > phosphotransfer and pyrophosphatases > uridylate kinase;nucleotide metabolism > phosphotransfer and pyrophosphatases > guanylate kinase;nucleotide metabolism (1); nucleotide metabolism > phosphotransfer and pyrophosphatases > uridylate kinase;nucleotide metabolism > phosphotransfer and pyrophosphatases > adenylate kinase (2)

nucleotide metabolism > phosphotransfer and pyrophosphatases > uridylate kinase;nucleotide metabolism > phosphotransfer and pyrophosphatases > guanylate kinase;nucleotide metabolism (1):
CHLRE_08g377350v5

nucleotide metabolism > phosphotransfer and pyrophosphatases > uridylate kinase;nucleotide metabolism > phosphotransfer and pyrophosphatases > adenylate kinase (2):
- CHLRE_01g029750v5 (uncharacterized protein)
- CHLRE_10g438650v5 (uncharacterized protein)
